glycogen biosynthesis I (from ADP-D-Glucose) in Ectocarpus fasciculatus
Subsystem of 16bestgem Ectocarpus fasciculatus MALE, a genome-scale metabolic model of Ectocarpus fasciculatus. It holds 3 reactions and 9 genes.

1. phosphoglucomutase (PHOSPHOGLUCMUT-RXN)
   α-D-glucopyranose 1-phosphate <-> D-glucopyranose 6-phosphate  (cytosol)
   Genes: (E_fasciculatus_M_contig4_12238_1) or (E_fasciculatus_M_contig253_8492_1) or (E_fasciculatus_M_contig190_5967_1) or (E_fasciculatus_M_contig10_583_1) or (E_fasciculatus_M_contig104_973_1) or (E_fasciculatus_M_contig4_12238_1 and E_fasciculatus_M_contig4_12239_1) or (E_fasciculatus_M_contig60_15506_1)

2. (1->4)-alpha-D-glucan:(1->4)-alpha-D-glucan 6-alpha-D-[(1->4)-alpha-D-glucano]-transferase (GLYCOGEN-BRANCH-RXN)
   a (1→4)-α-D-glucan -> a glycogen  (cytosol)
   Genes: E_fasciculatus_M_contig10_529_1

3. ADP-glucose:1,4-alpha-D-glucan 4-alpha-D-glucosyltransferase (GLYCOGENSYN-RXN)
   ADP-α-D-glucose + a (1→4)-α-D-glucan <-> ADP + a (1→4)-α-D-glucan  (cytosol)
   Genes: E_fasciculatus_M_contig209_6909_1

Genes: E_fasciculatus_M_contig10_529_1, E_fasciculatus_M_contig209_6909_1, E_fasciculatus_M_contig4_12238_1, E_fasciculatus_M_contig253_8492_1, E_fasciculatus_M_contig190_5967_1, E_fasciculatus_M_contig10_583_1, E_fasciculatus_M_contig104_973_1, E_fasciculatus_M_contig4_12239_1, E_fasciculatus_M_contig60_15506_1